AGORA2 Enterococcus gallinarum ERR2221218: CoA synthesis
Organism: Enterococcus gallinarum ERR2221218
8 reactions and 8 genes.

1. acyl-carrier protein synthase, EC 2.7.8.7
   apoprotein + CoA -> acyl carrier protein + H+ + adenosine 3,5-bismonophosphate(4-)  (cytosol)
   Genes: ERR2221218.contigs.RAST.CDS.2416

2. 2 dehydropantoate 2 reductase, EC 1.1.1.169
   2-Dehydropantoate + H+ + NADPH <-> NADP+ + (R)-Pantoate  (cytosol)
   Genes: ERR2221218.contigs.RAST.CDS.966 or ERR2221218.contigs.RAST.CDS.747

3. Pantothenate Kinase, EC 2.7.1.33
   ATP + (R)-Pantothenate -> D-4-Phosphopantothenate + ADP + H+  (cytosol)
   Genes: ERR2221218.contigs.RAST.CDS.1754

4. Phosphopantothenate-Cysteine Ligase, EC 6.3.2.-, 6.3.2.5
   D-4-Phosphopantothenate + ATP + L-cysteine -> N-((R)-4-Phosphopantothenoyl)-L-cysteine + AMP + H+ + Diphosphate  (cytosol)
   Genes: ERR2221218.contigs.RAST.CDS.351

5. Phosphopantothenoylcysteine Decarboxylase, EC 4.1.1.36
   N-((R)-4-Phosphopantothenoyl)-L-cysteine + H+ -> CO2 + Pantetheine 4-phosphate  (cytosol)
   Genes: ERR2221218.contigs.RAST.CDS.351 and ERR2221218.contigs.RAST.CDS.352

6. Phosphopantetheine Adenylyltransferase (Ec 2.7.7.3)
   ATP + H+ + Pantetheine 4-phosphate -> Dephospho-CoA + Diphosphate  (cytosol)
   Genes: ERR2221218.contigs.RAST.CDS.2832

7. Dephospho Coenzyme A Kinase, EC 2.7.1.24
   ATP + Dephospho-CoA -> ADP + CoA + H+  (cytosol)
   Genes: ERR2221218.contigs.RAST.CDS.2819

8. (R)-4-Phosphopantothenate:L-Cysteine Ligase Ec:6.3.2.5
   D-4-Phosphopantothenate + CTP + L-cysteine -> N-((R)-4-Phosphopantothenoyl)-L-cysteine + CMP + H+ + Diphosphate  (cytosol)
   Genes: ERR2221218.contigs.RAST.CDS.351

Genes: ERR2221218.contigs.RAST.CDS.2416, ERR2221218.contigs.RAST.CDS.2819, ERR2221218.contigs.RAST.CDS.966, ERR2221218.contigs.RAST.CDS.747, ERR2221218.contigs.RAST.CDS.1754, ERR2221218.contigs.RAST.CDS.351, ERR2221218.contigs.RAST.CDS.352, ERR2221218.contigs.RAST.CDS.2832